A KEGG organism pathway
Organism: Streptomyces anulatus (Prokaryotes > Bacteria > Actinomycetota > Streptomyces)
The steps and any description are KEGG's general ones. This genome's genes are matched to them by orthology.
Only part of this genome's gene assignments is listed here.

[Reaction sequence 1]
Step 1: GTP => 2,5-Diamino-6-(5-phospho-D-ribosylamino)pyrimidin-4(3H)-one. GTP + 4 H2O <=> Formate + 2,5-Diamino-6-(5-phospho-D-ribosylamino)pyrimidin-4(3H)-one + 2 Orthophosphate (R00425, EC 3.5.4.25). Catalysed by 3,4-dihydroxy 2-butanone 4-phosphate synthase / GTP cyclohydrolase II: KZO11_04615.
Step 2: 2,5-Diamino-6-(5-phospho-D-ribosylamino)pyrimidin-4(3H)-one => 5-Amino-6-(5'-phosphoribosylamino)uracil. 2,5-Diamino-6-(5-phospho-D-ribosylamino)pyrimidin-4(3H)-one + H2O <=> 5-Amino-6-(5'-phosphoribosylamino)uracil + Ammonia (R03459, EC 3.5.4.26). Catalysed by diaminohydroxyphosphoribosylaminopyrimidine deaminase / 5-amino-6-(5-phosphoribosylamino)uracil reductase: ribD (KZO11_04630).
Step 3: 5-Amino-6-(5'-phosphoribosylamino)uracil => 5-Amino-6-(5'-phospho-D-ribitylamino)uracil. 5-Amino-6-(5'-phospho-D-ribitylamino)uracil + NADP+ <=> 5-Amino-6-(5'-phosphoribosylamino)uracil + NADPH + H+ (R03458, EC 1.1.1.193). Catalysed by diaminohydroxyphosphoribosylaminopyrimidine deaminase / 5-amino-6-(5-phosphoribosylamino)uracil reductase: ribD.
Step 4: 5-Amino-6-(5'-phospho-D-ribitylamino)uracil => 5-Amino-6-(1-D-ribitylamino)uracil. 5-Amino-6-(5'-phospho-D-ribitylamino)uracil + H2O <=> 5-Amino-6-(1-D-ribitylamino)uracil + Orthophosphate (R07280, EC 3.1.3.104). Catalysed by FMN hydrolase / 5-amino-6-(5-phospho-D-ribitylamino)uracil phosphatase: KZO11_14745, KZO11_17140.
Step 5: New starting compound: D-Ribulose 5-phosphate => L-3,4-Dihydroxybutan-2-one 4-phosphate. D-Ribulose 5-phosphate <=> L-3,4-Dihydroxybutan-2-one 4-phosphate + Formate (R07281, EC 4.1.99.12). Catalysed by 3,4-dihydroxy 2-butanone 4-phosphate synthase / GTP cyclohydrolase II: KZO11_04615.
Step 6: 5-Amino-6-(1-D-ribitylamino)uracil + L-3,4-Dihydroxybutan-2-one 4-phosphate => 6,7-Dimethyl-8-(D-ribityl)lumazine. 5-Amino-6-(1-D-ribitylamino)uracil + L-3,4-Dihydroxybutan-2-one 4-phosphate <=> 6,7-Dimethyl-8-(D-ribityl)lumazine + 2 H2O + Orthophosphate (R04457, EC 2.5.1.78). Catalysed by 6,7-dimethyl-8-ribityllumazine synthase: ribH (KZO11_04610).
Step 7: 6,7-Dimethyl-8-(D-ribityl)lumazine => Riboflavin. 2 6,7-Dimethyl-8-(D-ribityl)lumazine <=> Riboflavin + 5-Amino-6-(1-D-ribitylamino)uracil (R00066, EC 2.5.1.9). Catalysed by riboflavin synthase: KZO11_04625.
Step 8: Riboflavin => FMN. ATP + Riboflavin <=> ADP + FMN (R00549, EC 2.7.1.26). Catalysed by riboflavin kinase / FMN adenylyltransferase: KZO11_28055.
Step 9: FMN => FAD. ATP + FMN <=> Diphosphate + FAD (R00161, EC 2.7.7.2). Catalysed by riboflavin kinase / FMN adenylyltransferase: KZO11_28055.

[Further reactions]
  FMN => Riboflavin. FMN + H2O <=> Riboflavin + Orthophosphate (R00548, EC 3.1.3.102). Catalysed by FMN hydrolase / 5-amino-6-(5-phospho-D-ribitylamino)uracil phosphatase: KZO11_14745, KZO11_17140.
  Dimethylallyl phosphate + Reduced FMN => Prenylated FMNH2. Dimethylallyl phosphate + Reduced FMN <=> Prenylated FMNH2 + Orthophosphate (R11225, EC 2.5.1.129). Catalysed by flavin prenyltransferase: KZO11_14915.
  FMN => Reduced FMN. Reduced FMN + NADP+ <=> FMN + NADPH + H+ (R05706, EC 1.5.1.38). Catalysed by FMN reductase: KZO11_18645.

The pathway described above: Riboflavin metabolism - Streptomyces anulatus
KEGG pathway sanl00740
Class: Metabolism > Metabolism of cofactors and vitamins

[Modules complete in this genome]
  Riboflavin biosynthesis, plants and bacteria, GTP => riboflavin/FMN/FAD (M00125)
